Pathway: Penicillin and cephalosporin biosynthesis - Streptomyces lividans
KEGG pathway slv00311
Organism: Streptomyces lividans (Prokaryotes > Bacteria > Actinomycetota > Streptomyces)
Derived from the reference map by orthology, which does not show that the pathway is active here.
Class: Metabolism > Biosynthesis of other secondary metabolites

## Reactions
  Cephalosporin C => Deacetylcephalosporin C. Cephalosporin C + H2O <=> Deacetylcephalosporin C + Acetate (R03062, EC 3.1.1.41). Catalysed by cephalosporin-C deacetylase: axeA (SLIV_03965).
  Cephalosporin C => (7R)-7-(5-Carboxy-5-oxopentanoyl)aminocephalosporinate. Cephalosporin C + H2O + Oxygen <=> (7R)-7-(5-Carboxy-5-oxopentanoyl)aminocephalosporinate + Ammonia + Hydrogen peroxide (R07400, EC 1.4.3.3). Catalysed by D-amino-acid oxidase: SLIV_04815.
  Penicillin => 6-Aminopenicillanate. Penicillin + H2O <=> Carboxylate + 6-Aminopenicillanate (R02170, EC 3.5.1.11). Catalysed by penicillin G amidase: SLIV_18160, SLIV_21770.
  Penicillin => Penicilloic acid. Penicillin + H2O <=> Penicilloic acid (R06363, EC 3.5.2.6). Catalysed by beta-lactamase class A: SLIV_19430, SLIV_33000, SLIV_37420.
